Organism: Avicennia marina
Source: MapMan bin assignment (PLAZA 5.0)

Genes assigned to this bin (1):
- MSTRG.16919

MapMan bin: RNA processing > pre-mRNA splicing > spliceosome-associated non-snRNP MOS4-associated complex (MAC) > associated components > component SYF2
Identifier: 16.2.5.2.7
Parent bin: RNA processing > pre-mRNA splicing > spliceosome-associated non-snRNP MOS4-associated complex (MAC) > associated components
